Citrate cycle (TCA cycle) - Mucispirillum schaedleri
KEGG pathway msch00020
Organism: Mucispirillum schaedleri (Prokaryotes > Bacteria > Deferribacterota > Mucispirillum)
The steps and any description are KEGG's general ones. This genome's genes are matched to them by orthology.
Class: Metabolism > Carbohydrate metabolism

Citrate cycle, first carbon oxidation, oxaloacetate => 2-oxoglutarate (module M00010, complete in this genome)
(1) Oxaloacetate + Acetyl-CoA <=> Citrate. Citrate + CoA <=> Acetyl-CoA + H2O + Oxaloacetate (R00351, EC 2.3.3.1, 2.3.3.5). Catalysed by citrate synthase: citZ (N508_000394).
(2) Citrate <=> Isocitrate. Citrate <=> cis-Aconitate + H2O (R01325, EC 4.2.1.3). Catalysed by aconitate hydratase: acnD (N508_000392). Then: Isocitrate <=> cis-Aconitate + H2O (R01900, EC 4.2.1.3). Catalysed by aconitate hydratase: acnD. Alternatively: Citrate <=> Isocitrate (R01324, EC 4.2.1.3). Catalysed by aconitate hydratase: acnD.
(3) Isocitrate => 2-Oxoglutarate. Isocitrate + NADP+ <=> Oxalosuccinate + NADPH + H+ (R01899, EC 1.1.1.42). Catalysed by isocitrate dehydrogenase: icd (N508_000393). Then: Oxalosuccinate <=> 2-Oxoglutarate + CO2 (R00268, EC 1.1.1.42). Catalysed by isocitrate dehydrogenase: icd. Alternatively: Isocitrate + NADP+ <=> 2-Oxoglutarate + CO2 + NADPH + H+ (R00267, EC 1.1.1.42). Catalysed by isocitrate dehydrogenase: icd.

Citrate cycle (TCA cycle, Krebs cycle) (module M00009, partly present)
(1) Acetyl-CoA + Oxaloacetate <=> Citrate. Reaction R00351 (citZ), as in step 1 of module M00010.
(2) Citrate <=> Isocitrate. Reaction R01325 (acnD), as in step 2 of module M00010. Then: Reaction R01900 (acnD), as in step 2 of module M00010. Alternatively: Reaction R01324 (acnD), as in step 2 of module M00010.
(3) Isocitrate => 2-Oxoglutarate. Reaction R01899 (icd), as in step 3 of module M00010. Then: Reaction R00268 (icd), as in step 3 of module M00010. Alternatively: Reaction R00267 (icd), as in step 3 of module M00010.
(4) 2-Oxoglutarate + Enzyme N6-(lipoyl)lysine => [Dihydrolipoyllysine-residue succinyltransferase] S-succinyldihydrolipoyllysine. Reaction R00621 then R03316 or R01700. No gene is listed for this step.
(5) [Dihydrolipoyllysine-residue succinyltransferase] S-succinyldihydrolipoyllysine <=> Succinyl-CoA + Enzyme N6-(dihydrolipoyl)lysine. Reaction R02570. No gene is listed for this step.
(6) Enzyme N6-(dihydrolipoyl)lysine <=> Enzyme N6-(lipoyl)lysine. Enzyme N6-(dihydrolipoyl)lysine + NAD+ <=> Enzyme N6-(lipoyl)lysine + NADH + H+ (R07618, EC 1.8.1.4). Catalysed by dihydrolipoyl dehydrogenase: pdhD (N508_000159).
  Alternative to steps 4-5: 2-Oxoglutarate <=> Succinyl-CoA. 2 Reduced ferredoxin + Succinyl-CoA + CO2 + 2 H+ <=> 2 Oxidized ferredoxin + 2-Oxoglutarate + CoA (R01197, EC 1.2.7.11, 1.2.7.3). Catalysed by 2-oxoglutarate/2-oxoacid ferredoxin oxidoreductase subunit alpha: korA (N508_001431); 2-oxoglutarate/2-oxoacid ferredoxin oxidoreductase subunit beta: N508_001430; 2-oxoglutarate ferredoxin oxidoreductase subunit delta: N508_001432; 2-oxoglutarate ferredoxin oxidoreductase subunit gamma: N508_001429.
(7) Succinyl-CoA <=> Succinate. Reaction R00405 or R00432 or R00727 or R10343. No gene is listed for this step.
(8) Succinate <=> Fumarate. Quinone + Succinate <=> Hydroquinone + Fumarate (R02164, EC 1.3.5.1). Catalysed by succinate dehydrogenase flavoprotein subunit: sdhA (N508_000932); succinate dehydrogenase iron-sulfur subunit: sdhB (N508_000931); succinate dehydrogenase cytochrome b subunit: N508_000934; succinate dehydrogenase membrane anchor subunit: N508_000933.
(9) Fumarate <=> (S)-Malate. (S)-Malate <=> Fumarate + H2O (R01082, EC 4.2.1.2). Catalysed by fumarate hydratase, class I: ttdA (N508_001525).
(10) (S)-Malate <=> Oxaloacetate. (S)-Malate + NAD+ <=> Oxaloacetate + NADH + H+ (R00342, EC 1.1.1.37). Catalysed by malate dehydrogenase: mdh (N508_001524).

Further reactions
  Pyruvate <=> Acetyl-CoA. 2 Reduced ferredoxin + Acetyl-CoA + CO2 + 2 H+ <=> 2 Oxidized ferredoxin + Pyruvate + CoA (R01196, EC 1.2.7.1, 1.2.7.11). Catalysed by 2-oxoglutarate/2-oxoacid ferredoxin oxidoreductase subunit alpha: korA; 2-oxoglutarate/2-oxoacid ferredoxin oxidoreductase subunit beta: N508_001430; pyruvate-ferredoxin/flavodoxin oxidoreductase: nifJ (N508_002175).
  Oxaloacetate => Phosphoenolpyruvate. ATP + Oxaloacetate <=> ADP + Phosphoenolpyruvate + CO2 (R00341, EC 4.1.1.49). Catalysed by phosphoenolpyruvate carboxykinase (ATP): pckA (N508_000558).
  Fumarate <=> Succinate. Succinate + 2 Ferricytochrome c <=> Fumarate + 2 Ferrocytochrome c (R13137, EC 1.3.2.4). Catalysed by fumarate reductase (cytochrome): N508_000493.

Modules complete in this genome
  Citrate cycle, first carbon oxidation, oxaloacetate => 2-oxoglutarate (M00010)
  Pyruvate oxidation, pyruvate => acetyl-CoA (M00307)
